Lipid metabolism > glycerolipid biosynthesis > phosphatidylcholine > aminoalcohol phosphotransferase
Utricularia gibba, MapMan bin assignment (PLAZA 5.0)

Identifier: 5.2.5.4
Parent bin: Lipid metabolism > glycerolipid biosynthesis > phosphatidylcholine

Genes assigned to this bin (2):
- unitig_62.g23706
- unitig_22.g6540
